Organism: Eragrostis curvula
Source: MapMan bin assignment (PLAZA 5.0)

Genes assigned to this bin (2):
- EJB05_18017
- EJB05_21921

MapMan bin: Chromatin organisation > DNA methylation > RNA-directed DNA methylation (RdDM) pathway > endoribonuclease (DCL3)
Identifier: 12.5.1.8
Parent bin: Chromatin organisation > DNA methylation > RNA-directed DNA methylation (RdDM) pathway
